# C5-Branched dibasic acid metabolism - Actomonas aquatica
KEGG pathway aaqw00660
Organism: Actomonas aquatica (Prokaryotes > Bacteria > Verrucomicrobiota > Actomonas)
Derived from the reference map by orthology, which does not show that the pathway is active here.
Only part of this genome's gene assignments is listed here.
Class: Metabolism > Carbohydrate metabolism

[Isoleucine biosynthesis, pyruvate => 2-oxobutanoate (module M00535, partly present)]
1) Pyruvate => (R)-2-Methylmalate. Reaction R07399.
2) (R)-2-Methylmalate <=> 2-Methylmaleate. (R)-2-Methylmalate <=> 2-Methylmaleate + H2O (R03896, EC 4.2.1.35). Catalysed by 3-isopropylmalate/(R)-2-methylmalate dehydratase large subunit: leuC (K1X11_000980); 3-isopropylmalate/(R)-2-methylmalate dehydratase small subunit: leuD (K1X11_000985).
3) 2-Methylmaleate <=> D-erythro-3-Methylmalate. 2-Methylmaleate + H2O <=> D-erythro-3-Methylmalate (R03898, EC 4.2.1.35). Catalysed by 3-isopropylmalate/(R)-2-methylmalate dehydratase large subunit: leuC; 3-isopropylmalate/(R)-2-methylmalate dehydratase small subunit: leuD.
4) D-erythro-3-Methylmalate <=> 2-Oxobutanoate. 2-Oxobutanoate + CO2 + NADH + H+ <=> D-erythro-3-Methylmalate + NAD+ (R00994, EC 1.1.1.85). Catalysed by 3-isopropylmalate dehydrogenase: leuB (K1X11_002035).

[Further reactions]
  Pyruvate => (S)-2-Acetolactate. (S)-2-Acetolactate + CO2 <=> 2 Pyruvate (R00226, EC 2.2.1.6). Catalysed by acetolactate synthase I/III small subunit: ilvN (K1X11_003000).
  Itaconate <=> Itaconyl-CoA. ATP + Itaconate + CoA <=> ADP + Orthophosphate + Itaconyl-CoA (R02404, EC 6.2.1.5). Catalysed by succinyl-CoA synthetase alpha subunit: sucD (K1X11_007395); succinyl-CoA synthetase beta subunit: sucC (K1X11_007390).
